Phosphatidylethanolamine biosynthesis in Desulfocapsa sulfexigens DSM 10523

Class: Phospholipid metabolism. Proteins placed by automatic annotation (unreviewed entries).

Sub-pathway: phosphatidylethanolamine from CDP-diacylglycerol
Step 2 of 2: phosphatidylserine decarboxylase (EC 4.1.1.65). Genes: psd (UWK_02592, M1P6P4)
  a 1,2-diacyl-sn-glycero-3-phospho-L-serine + H(+) = a 1,2-diacyl-sn-glycero-3-phosphoethanolamine + CO2 [RHEA:20828]
